Riboflavin biosynthesis in Alkaliphilus metalliredigens QYMF

Class: Cofactor biosynthesis. Proteins placed by automatic annotation (unreviewed entries).

Sub-pathway: 2-hydroxy-3-oxobutyl phosphate from D-ribulose 5-phosphate
Step 1 of 1: 3,4-dihydroxy-2-butanone-4-phosphate synthase (EC 4.1.99.12); GTP cyclohydrolase II (EC 3.5.4.25). Genes: ribBA (Amet_1020, A6TM19)
  D-ribulose 5-phosphate = (2S)-2-hydroxy-3-oxobutyl phosphate + formate + H(+) [RHEA:18457]
  GTP + 4 H2O = 2,5-diamino-6-hydroxy-4-(5-phosphoribosylamino)-pyrimidine + formate + 2 phosphate + 3 H(+) [RHEA:23704]

Sub-pathway: 5-amino-6-(D-ribitylamino)uracil from GTP
Step 2 of 4: diaminohydroxyphosphoribosylaminopyrimidine deaminase (EC 3.5.4.26); 5-amino-6-(5-phosphoribosylamino)uracil reductase (EC 1.1.1.193). Genes: Amet_1018 (A6TM17)
  2,5-diamino-6-hydroxy-4-(5-phosphoribosylamino)-pyrimidine + H2O + H(+) = 5-amino-6-(5-phospho-D-ribosylamino)uracil + NH4(+) [RHEA:21868]
  5-amino-6-(5-phospho-D-ribitylamino)uracil + NADP(+) = 5-amino-6-(5-phospho-D-ribosylamino)uracil + NADPH + H(+) [RHEA:17845]
